Organism: Danio rerio

Ligands in cell-cell communication lists:
1. ccl27b: listed by ConnectomeDB2025; inferred from the human pair; PMID 10781587
2. ccl35.1: listed by ConnectomeDB2025; inferred from the human pair; PMID 9405404, 25297873
3. ccl35.2: listed by ConnectomeDB2025; inferred from the human pair; PMID 9405404
4. ccl38.1: listed by ConnectomeDB2025; inferred from the human pair; PMID 9405404
5. ccl38.6: listed by ConnectomeDB2025; inferred from the human pair; PMID 9405404
6. ccl39.6: listed by ConnectomeDB2025; inferred from the human pair; PMID 25297873
7. cxcl11.6 (C-X-C motif chemokine 11-6): listed by ConnectomeDB2025; inferred from the human pair; PMID 33801414

Receptor: ackr2